Chondroitin sulfate biosynthesis in Eleutherodactylus coqui

Class: Glycan metabolism. Proteins placed by automatic annotation (unreviewed entries).

Member: protein xylosyltransferase (EC 2.4.2.26). Genes: GDO78_002444 (A0A8J6EX74), GDO78_021443 (A0A8J6JNH8)
  L-seryl-[protein] + UDP-alpha-D-xylose = 3-O-(beta-D-xylosyl)-L-seryl-[protein] + UDP + H(+) [RHEA:50192]
